L-histidine biosynthesis in Flavobacterium rivulicola

Class: Amino-acid biosynthesis. Proteins placed by automatic annotation (unreviewed entries).

Sub-pathway: L-histidine from 5-phospho-alpha-D-ribose 1-diphosphate
Step 1 of 9: ATP phosphoribosyltransferase (EC 2.4.2.17). Genes: hisG (HKT18_01905, A0A7Y3R6R2)
  1-(5-phospho-beta-D-ribosyl)-ATP + diphosphate = 5-phospho-alpha-D-ribose 1-diphosphate + ATP [RHEA:18473]
Step 3 of 9: phosphoribosyl-AMP cyclohydrolase (EC 3.5.4.19); phosphoribosyl-ATP diphosphatase (EC 3.6.1.31). Genes: hisI (HKT18_01940, A0A7Y3VY29)
  1-(5-phospho-beta-D-ribosyl)-5'-AMP + H2O = 1-(5-phospho-beta-D-ribosyl)-5-[(5-phospho-beta-D-ribosylamino)methylideneamino]imidazole-4-carboxamide [RHEA:20049]
  1-(5-phospho-beta-D-ribosyl)-ATP + H2O = 1-(5-phospho-beta-D-ribosyl)-5'-AMP + diphosphate + H(+) [RHEA:22828]
Step 4 of 9: 1-(5-phosphoribosyl)-5-[(5-phosphoribosylamino)methylideneamino]imidazole-4-carboxamide isomerase (EC 5.3.1.16). Genes: hisA (HKT18_01930, A0A7Y3R6R9)
  1-(5-phospho-beta-D-ribosyl)-5-[(5-phospho-beta-D-ribosylamino)methylideneamino]imidazole-4-carboxamide = 5-[(5-phospho-1-deoxy-D-ribulos-1-ylimino)methylamino]-1-(5-phospho-beta-D-ribosyl)imidazole-4-carboxamide [RHEA:15469]
Step 5 of 9: imidazole glycerol-phosphate synthase (EC 4.3.2.10). Genes: hisF (HKT18_01935, A0A7Y3VXT2)
  5-[(5-phospho-1-deoxy-D-ribulos-1-ylimino)methylamino]-1-(5-phospho-beta-D-ribosyl)imidazole-4-carboxamide + L-glutamine = D-erythro-1-(imidazol-4-yl)glycerol 3-phosphate + 5-amino-1-(5-phospho-beta-D-ribosyl)imidazole-4-carboxamide + L-glutamate + H(+) [RHEA:24793]
Step 5 of 9: imidazole glycerol-phosphate synthase (EC 4.3.2.10); glutaminase (EC 3.5.1.2). Genes: hisH (HKT18_01925, A0A7Y3R6R4)
  5-[(5-phospho-1-deoxy-D-ribulos-1-ylimino)methylamino]-1-(5-phospho-beta-D-ribosyl)imidazole-4-carboxamide + L-glutamine = D-erythro-1-(imidazol-4-yl)glycerol 3-phosphate + 5-amino-1-(5-phospho-beta-D-ribosyl)imidazole-4-carboxamide + L-glutamate + H(+) [RHEA:24793]
  L-glutamine + H2O = L-glutamate + NH4(+) [RHEA:15889]
Step 6 of 9: imidazoleglycerol-phosphate dehydratase (EC 4.2.1.19); histidinol-phosphatase (EC 3.1.3.15). Genes: hisB (HKT18_01920, A0A7Y3R6T8)
  D-erythro-1-(imidazol-4-yl)glycerol 3-phosphate = 3-(imidazol-4-yl)-2-oxopropyl phosphate + H2O [RHEA:11040]
  L-histidinol phosphate + H2O = L-histidinol + phosphate [RHEA:14465]
Step 7 of 9: histidinol-phosphate transaminase (EC 2.6.1.9). Genes: hisC (HKT18_01915, A0A7Y3R6Y2)
  L-histidinol phosphate + 2-oxoglutarate = 3-(imidazol-4-yl)-2-oxopropyl phosphate + L-glutamate [RHEA:23744]
Step 9 of 9: histidinol dehydrogenase (EC 1.1.1.23). Genes: hisD (HKT18_01910, A0A7Y3R7I0)
  L-histidinol + 2 NAD(+) + H2O = L-histidine + 2 NADH + 3 H(+) [RHEA:20641]
